# Arginine biosynthesis - Xanthomonas hydrangeae
KEGG pathway xhd00220
Organism: Xanthomonas hydrangeae (Prokaryotes > Bacteria > other Gammaproteobacteria > Xanthomonas)
Genes are placed on KEGG's reference pathway by orthology. The organism may not use every step.
Class: Metabolism > Amino acid metabolism

Arginine biosynthesis, glutamate => acetylcitrulline => arginine (module M00845, complete in this genome)
1. L-Glutamate => N-Acetyl-L-glutamate. Acetyl-CoA + L-Glutamate <=> CoA + N-Acetyl-L-glutamate (R00259, EC 2.3.1.1). Catalysed by bifunctional N-acetylglutamate synthase/kinase: argB (LMG31886_19260).
2. N-Acetyl-L-glutamate => N-Acetyl-L-glutamate 5-phosphate. ATP + N-Acetyl-L-glutamate <=> ADP + N-Acetyl-L-glutamate 5-phosphate (R02649, EC 2.7.2.8). Catalysed by bifunctional N-acetylglutamate synthase/kinase: argB.
3. N-Acetyl-L-glutamate 5-phosphate => N-Acetyl-L-glutamate 5-semialdehyde. N-Acetyl-L-glutamate 5-semialdehyde + Orthophosphate + NADP+ <=> N-Acetyl-L-glutamate 5-phosphate + NADPH + H+ (R03443, EC 1.2.1.38). Catalysed by N-acetyl-gamma-glutamyl-phosphate reductase: argC (LMG31886_19280).
4. N-Acetyl-L-glutamate 5-semialdehyde => N-Acetylornithine. N-Acetylornithine + 2-Oxoglutarate <=> N-Acetyl-L-glutamate 5-semialdehyde + L-Glutamate (R02283, EC 2.6.1.11). Catalysed by acetylornithine/N-succinyldiaminopimelate aminotransferase: aruC (LMG31886_09520).
5. N-Acetylornithine + Carbamoyl phosphate => N-Acetyl-L-citrulline. Carbamoyl phosphate + N-Acetylornithine <=> Orthophosphate + N-Acetyl-L-citrulline (R07245, EC 2.1.3.9). Catalysed by N-acetylornithine carbamoyltransferase: argF' (LMG31886_19220).
6. N-Acetyl-L-citrulline => L-Citrulline. N-Acetyl-L-citrulline + H2O <=> Acetate + L-Citrulline (R09107, EC 3.5.1.16). Catalysed by acetylornithine deacetylase: argE' (LMG31886_19250).
7. L-Citrulline + L-Aspartate => N-(L-Arginino)succinate. ATP + L-Citrulline + L-Aspartate <=> AMP + Diphosphate + N-(L-Arginino)succinate (R01954, EC 6.3.4.5). Catalysed by argininosuccinate synthase: argG (LMG31886_19240).
8. N-(L-Arginino)succinate => L-Arginine + Fumarate. N-(L-Arginino)succinate <=> Fumarate + L-Arginine (R01086, EC 4.3.2.1). Catalysed by argininosuccinate lyase: argH (LMG31886_19290).

Ornithine-ammonia cycle (module M00978, partly present)
1. Ammonia => L-Glutamine. ATP + L-Glutamate + Ammonia <=> ADP + Orthophosphate + L-Glutamine (R00253, EC 6.3.1.2). Catalysed by glutamine synthetase: glnA (LMG31886_02230), puuA_1 (LMG31886_18170), puuA_2 (LMG31886_18190).
2. L-Glutamine => Carbamoyl phosphate. 2 ATP + L-Glutamine + HCO3- + H2O <=> 2 ADP + Orthophosphate + L-Glutamate + Carbamoyl phosphate (R00575, EC 6.3.5.5). Catalysed by carbamoyl-phosphate synthase large subunit: carB (LMG31886_24430); carbamoyl-phosphate synthase small subunit: carA (LMG31886_24450).
3. Carbamoyl phosphate => L-Citrulline. Reaction R01398. No gene is listed for this step.
4. L-Citrulline => N-(L-Arginino)succinate. Reaction R01954 (argG), as in step 7 of module M00845.
5. N-(L-Arginino)succinate => L-Arginine. Reaction R01086 (argH), as in step 8 of module M00845.
6. L-Arginine => CO2 + Ammonia. Reaction R13308. No gene is listed for this step.

Further reactions
N-Acetylornithine => L-Ornithine. N-Acetylornithine + H2O <=> Acetate + L-Ornithine (R00669, EC 3.5.1.16). Catalysed by acetylornithine deacetylase: argE'.
L-Arginine => L-Ornithine + Urea. L-Arginine + H2O <=> L-Ornithine + Urea (R00551, EC 3.5.3.1). Catalysed by arginase: LMG31886_10940, rocF (LMG31886_41150).
L-Glutamate <=> Ammonia. L-Glutamate + NAD+ + H2O <=> 2-Oxoglutarate + Ammonia + NADH + H+ (R00243, EC 1.4.1.2). Catalysed by glutamate dehydrogenase: gdh (LMG31886_17930).
L-Glutamine => Ammonia. L-Glutamine + H2O <=> L-Glutamate + Ammonia (R00256, EC 6.3.5.5). Catalysed by carbamoyl-phosphate synthase large subunit: carB; carbamoyl-phosphate synthase small subunit: carA.
2-Oxoglutarate => L-Glutamate. L-Alanine + 2-Oxoglutarate <=> Pyruvate + L-Glutamate (R00258, EC 2.6.1.2). Catalysed by alanine-synthesizing transaminase: alaA (LMG31886_08780).

Modules complete in this genome
Ornithine biosynthesis, glutamate => ornithine (M00028)
Arginine biosynthesis, glutamate => acetylcitrulline => arginine (M00845)
